Organism: Acidovorax carolinensis. Proteins placed by automatic annotation (unreviewed entries).

Sub-pathway: (R)-lactate from methylglyoxal
Step 1 of 2: lactoylglutathione lyase (EC 4.4.1.5). Genes: CBP34_09555 (A0A240U1Z9)
  (R)-S-lactoylglutathione = methylglyoxal + glutathione [RHEA:19069]
Step 2 of 2: hydroxyacylglutathione hydrolase (EC 3.1.2.6). Genes: gloB (CBP34_12600, A0A240U4M8), gloB (CBP36_12710, A0A240UEV2)
  an S-(2-hydroxyacyl)glutathione + H2O = a 2-hydroxy carboxylate + glutathione + H(+) [RHEA:21864]

Not placed at a step:
Other members. Genes: CBP36_09535 (A0ACD6B123)

Pathway: methylglyoxal degradation (secondary metabolite metabolism) in Acidovorax carolinensis.
